AGORA2 Anaerotignum lactatifermentans DSM 14214: Glyoxylate and dicarboxylate metabolism
Organism: Anaerotignum lactatifermentans DSM 14214
4 reactions and 5 genes.

- glyoxylate + H2O + NAD+ → 2 H+ + NADH + oxalate(2-) in the cytosol. Glyoxylate Oxidase, encoded by BUB35_RS18010.
- 2-phosphonatoglycolate(3-) + H2O → glycolate + phosphate in the cytosol. Phosphoglycolate Phosphatase (EC 3.1.3.18), encoded by BUB35_RS05940 or BUB35_RS01115.
- 2-Hydroxy-3-oxopropanoate + H+ + NADH → D-glycerate + NAD+ in the cytosol. tartronate semialdehyde reductase irreversible, encoded by BUB35_RS10335 or BUB35_RS09185.
- 2-Hydroxy-3-oxopropanoate + H+ + NADPH ⇌ D-glycerate + NADP+ in the cytosol. tartronate semialdehyde reductase, NADP (EC 1.1.1.60), encoded by BUB35_RS10335 or BUB35_RS09185.